CTP biosynthesis via salvage pathway in Coprobacillus cateniformis

Class: Pyrimidine metabolism. Proteins placed by automatic annotation (unreviewed entries).

Sub-pathway: CTP from cytidine
Step 1 of 3: uridine/cytidine kinase (EC 2.7.1.48). Genes: udk (HMPREF9488_00778, E7G7P0)
  uridine + ATP = UMP + ADP + H(+) [RHEA:16825]
  cytidine + ATP = CMP + ADP + H(+) [RHEA:24674]
